A KEGG organism pathway
Organism: Flavobacterium faecale (Prokaryotes > Bacteria > Bacteroidota > Flavobacterium)
Derived from the reference map by orthology, which does not show that the pathway is active here.

Genes
* FFWV33_00150: DNA-directed RNA polymerase subunit beta [K03043; EC 2.7.7.6]
* FFWV33_00145: DNA-directed RNA polymerase subunit beta' [K03046; EC 2.7.7.6]
* FFWV33_07610: DNA-directed RNA polymerase subunit alpha [K03040; EC 2.7.7.6]

This pathway is RNA polymerase - Flavobacterium faecale.
KEGG pathway ffa03020
Class: Genetic Information Processing > Transcription
